One subsystem of EMBL GEMs Paenirhodobacter enshiensis DW2 9, a genome-scale metabolic model of Paenirhodobacter enshiensis DW2 9: 16 reactions and 12 genes.
The model file names no subsystems; reactions are grouped by the subsystem or pathway that their identifiers have in BiGG, VMH, KEGG or MetaCyc, so a group may be only a fragment of its pathway.

reaction | equation | compartment | EC | gene rule | PMID
Acetolactate synthase | H+ + 2 Pyruvate → (S)-2-Acetolactate + CO2 | cytosol | 2.2.1.6 | WP_036639827.1 and WP_036639871.1 | -
Ketol-acid reductoisomerase (2,3-dihydroxy-3-methylbutanoate) | (R)-2,3-Dihydroxy-3-methylbutanoate + NADP+ ⇌ (S)-2-Acetolactate + H+ + NADPH | cytosol | 1.1.1.86 | WP_036633930.1 | -
Dihydroxy-acid dehydratase (2,3-dihydroxy-3-methylbutanoate) | (R)-2,3-Dihydroxy-3-methylbutanoate → 3-Methyl-2-oxobutanoate + H2O | cytosol | 4.2.1.9 | WP_036638294.1 or WP_036639229.1 | -
2-isopropylmalate synthase | 3-Methyl-2-oxobutanoate + Acetyl-CoA + H2O → 3-Carboxy-3-hydroxy-4-methylpentanoate + CoA + H+ | cytosol | 2.3.3.13 | WP_036637716.1 | -
2-isopropylmalate hydratase | 2-Isopropylmaleate + H2O ⇌ 3-Carboxy-3-hydroxy-4-methylpentanoate | cytosol | 4.2.1.33 | WP_036635410.1 or (WP_036635410.1 and WP_036635417.1) | -
Valine transaminase | 2-Oxoglutarate + L-Valine ⇌ 3-Methyl-2-oxobutanoate + L-Glutamate | cytosol | 2.6.1.6 | WP_036634591.1 | -
Isoleucine transaminase | 2-Oxoglutarate + L-Isoleucine ⇌ (S)-3-Methyl-2-oxopentanoate + L-Glutamate | cytosol | 2.6.1.42 | WP_036634591.1 | -
Leucine transaminase | 2-Oxoglutarate + L-Leucine ⇌ 4-Methyl-2-oxopentanoate + L-Glutamate | cytosol | 2.6.1.67 | WP_036634591.1 | -
Leucine transaminase (irreversible) | 4-Methyl-2-oxopentanoate + L-Glutamate → 2-Oxoglutarate + L-Leucine | cytosol | 2.6.1.67 | WP_036634591.1 or WP_036635100.1 | -
3-isopropylmalate dehydrogenase | 3-Carboxy-2-hydroxy-4-methylpentanoate + NAD+ → 3-Carboxy-4-methyl-2-oxopentanoate + H+ + NADH | cytosol | 1.1.1.85 | WP_036634952.1 | -
2-Oxo-4-methyl-3-carboxypentanoate decarboxylation | 3-Carboxy-4-methyl-2-oxopentanoate + H+ → 4-Methyl-2-oxopentanoate + CO2 | cytosol | 1.1.1.85 | none (spontaneous) | -
3-isopropylmalate dehydratase | 3-Carboxy-2-hydroxy-4-methylpentanoate ⇌ 2-Isopropylmaleate + H2O | cytosol | 4.2.1.33 | WP_036635410.1 or (WP_036635410.1 and WP_036635417.1) | -
L-threonine deaminase | L-Threonine → 2-Oxobutanoate + Ammonium | cytosol | 4.3.1.19 | WP_036635575.1 | -
2-aceto-2-hydroxybutanoate synthase | 2-Oxobutanoate + H+ + Pyruvate → (S)-2-Aceto-2-hydroxybutanoate + CO2 | cytosol | 2.2.1.6 | WP_036639827.1 and WP_036639871.1 | -
Ketol-acid reductoisomerase (2-Acetolactate) | (S)-2-Aceto-2-hydroxybutanoate + H+ + NADPH ⇌ (R)-2,3-Dihydroxy-3-methylpentanoate + NADP+ | cytosol | 1.1.1.86 | WP_036633930.1 | -
Dihydroxy-acid dehydratase (2,3-dihydroxy-3-methylpentanoate) | (R)-2,3-Dihydroxy-3-methylpentanoate → (S)-3-Methyl-2-oxopentanoate + H2O | cytosol | 4.2.1.9 | WP_036638294.1 or WP_036639229.1 | -

Subsystem: Valine, leucine, and isoleucine metabolism